Tricarboxylic acid cycle in Rhizophagus clarus

Class: Carbohydrate metabolism. Proteins placed by automatic annotation (unreviewed entries).

Sub-pathway: succinate from succinyl-CoA (ligase route)
Step 1 of 1: succinate--CoA ligase (ADP-forming) (EC 6.2.1.5). Genes: RclHR1_08590002 (A0A2Z6S3L4)
  succinate + ATP + CoA = succinyl-CoA + ADP + phosphate [RHEA:17661]

Sub-pathway: fumarate from succinate (eukaryal route)
Step 1 of 1: succinate dehydrogenase (EC 1.3.5.1). Genes: RclHR1_18030005 (A0A2Z6R1Z0), RclHR1_16660003 (A0A2Z6RAS8)
  a quinone + succinate = fumarate + a quinol [RHEA:40523]

Not placed at a step:
Other members. Genes: RclHR1_10890004 (A0A2Z6Q335), RclHR1_00150019 (A0A2Z6QE07)
